Organism: Gossypium hirsutum
Source: MapMan bin assignment (PLAZA 5.0)

Genes assigned to this bin (8):
Gohir.A02G028600, Gohir.D12G005700, Gohir.A12G006200, Gohir.D08G054700, Gohir.D02G036300, Gohir.A11G120500, Gohir.A08G045000, Gohir.D11G125600

MapMan bin: RNA biosynthesis > RNA polymerase II-dependent transcription > transcription co-activation > MEDIATOR complex > tail module > component MED5/MED24/MED33
Identifier: 15.3.4.4.3.3
Parent bin: RNA biosynthesis > RNA polymerase II-dependent transcription > transcription co-activation > MEDIATOR complex > tail module
